L-serine biosynthesis in Paucilactobacillus nenjiangensis

Class: Amino-acid biosynthesis. Proteins placed by automatic annotation (unreviewed entries).

Sub-pathway: L-serine from 3-phospho-D-glycerate
Step 1 of 3: phosphoglycerate dehydrogenase (EC 1.1.1.95); 2-oxoglutarate reductase (EC 1.1.1.399). Genes: F0161_02545 (A0A5P1WYY2)
  (2R)-3-phosphoglycerate + NAD(+) = 3-phosphooxypyruvate + NADH + H(+) [RHEA:12641]
  (R)-2-hydroxyglutarate + NAD(+) = 2-oxoglutarate + NADH + H(+) [RHEA:49612]
Step 2 of 3: phosphoserine transaminase (EC 2.6.1.52). Genes: serC (F0161_02540, A0A5P1X327)
  O-phospho-L-serine + 2-oxoglutarate = 3-phosphooxypyruvate + L-glutamate [RHEA:14329]
  4-(phosphooxy)-L-threonine + 2-oxoglutarate = (R)-3-hydroxy-2-oxo-4-phosphooxybutanoate + L-glutamate [RHEA:16573]
